# Anxa8
Organism: Rattus norvegicus (translated from human by orthology)
Evidence: text mining, prediction, high-throughput screens or automatic expansion of pathway diagrams; not curated as such by hand
Identifier: Q4FZU6
Protein name: Annexin A8

Text-mined or predicted regulation:
A6IQA5 activates (majority of sources) or inhibits Anxa8 [GEREDB, TFactS, DoRothEA confidence D; PMID 19376120]
Transcription factors without a cited paper, each regulates transcription of Anxa8: A0A8I5ZMQ8, Egr1, Foxa1, Gata2, Zfp263 [PAZAR, DoRothEA confidence D]; A0A8I6APH7 [RegNetwork, TRED, DoRothEA confidence D]; A6JIQ4, Ebf1, Ep300, Rad21, Spi1, Zeb1 [ENCODE-distal]